Pentose phosphate pathway in Kluyveromyces lactis
Subsystem of ecModel (Yeast-Species-GEMs, ec_Kluyveromyces_lactis_GEM), a genome-scale metabolic model of Kluyveromyces lactis. It holds 31 reactions and 21 genes.

1. deoxyribokinase (No1) (r_0332No1)
   2-deoxy-D-ribose + ATP + 2.7233e-05 prot_Q6CUN7 → 2-deoxy-D-ribose 5-phosphate + ADP + H+  (cytoplasm)
   Genes: RBK1

2. ribokinase (No1) (r_0969No1)
   ATP + D-ribose + 2.572e-05 prot_Q6CUN7 → ADP + H+ + ribose-5-phosphate  (cytoplasm)
   Genes: RBK1

3. phosphoribosylpyrophosphate synthetase (r_0916), EC 2.7.6.1
   ATP + ribose-5-phosphate → AMP + H+ + PRPP  (cytoplasm)
   Genes: (PRS1 and PRS2) or (PRS1 and PRS3) or (PRS1 and KLLA0_E20373g) or (PRS2 and PRS5) or (KLLA0_E20373g and PRS5)

4. phosphopentomutase (reversible) (r_0907_REV), EC 5.4.2.2, 5.4.2.7
   ribose-5-phosphate → alpha-D-ribose 1-phosphate(2-)  (cytoplasm)
   Genes: KLLA0_B12694g or PGM2 or PRM15

5. phosphopentomutase (r_0907), EC 5.4.2.2, 5.4.2.7
   alpha-D-ribose 1-phosphate(2-) → ribose-5-phosphate  (cytoplasm)
   Genes: KLLA0_B12694g or PGM2 or PRM15

6. transketolase 1 (No1) (r_1049No1)
   D-xylulose 5-phosphate + ribose-5-phosphate + 2.851e-06 prot_Q12630 → glyceraldehyde 3-phosphate + sedoheptulose 7-phosphate  (cytoplasm)
   Genes: TKL2

7. transaldolase (No1) (r_1048No1)
   glyceraldehyde 3-phosphate + sedoheptulose 7-phosphate + 2.1368e-05 prot_P34214 → D-erythrose 4-phosphate + D-fructose 6-phosphate  (cytoplasm)
   Genes: TAL1

8. transketolase 2 (No1) (r_1050No1)
   D-erythrose 4-phosphate + D-xylulose 5-phosphate + 2.851e-06 prot_Q12630 → D-fructose 6-phosphate + glyceraldehyde 3-phosphate  (cytoplasm)
   Genes: TKL2

9. phosphofructokinase (No1) (r_0886No1)
   ATP + D-fructose 6-phosphate + 7.7809e-07 prot_Q03216 → ADP + D-fructose 1,6-bisphosphate + H+  (cytoplasm)
   Genes: PFK1

10. fructose-bisphosphatase (No1) (r_0449No1)
   D-fructose 1,6-bisphosphate + H2O + 5.6689e-05 prot_Q05079 → D-fructose 6-phosphate + phosphate  (cytoplasm)
   Genes: FBP1

11. glucose-6-phosphate isomerase (reversible) (No1) (r_0467_REVNo1)
   D-fructose 6-phosphate + 4.2735e-07 prot_P12341 → D-glucose 6-phosphate  (cytoplasm)
   Genes: PGI1

12. phosphoglucomutase (r_0888), EC 5.4.2.2
   D-glucose 6-phosphate → D-glucose 1-phosphate  (cytoplasm)
   Genes: PGM2 or KLLA0_B12694g

13. phosphoglucomutase (reversible) (r_0888_REV), EC 5.4.2.2
   D-glucose 1-phosphate → D-glucose 6-phosphate  (cytoplasm)
   Genes: PGM2 or KLLA0_B12694g

14. glucose 6-phosphate dehydrogenase (No1) (r_0466No1)
   D-glucose 6-phosphate + NADP(+) + 3.3467e-06 prot_P48828 → 6-O-phosphono-D-glucono-1,5-lactone + H+ + NADPH  (cytoplasm)
   Genes: ZWF1

15. 6-phosphogluconolactonase (r_0091), EC 3.1.1.31
   6-O-phosphono-D-glucono-1,5-lactone + H2O → 6-phospho-D-gluconate + H+  (cytoplasm)
   Genes: KLLA0_A05390g or SOL3

16. phosphogluconate dehydrogenase (No1) (r_0889No1)
   6-phospho-D-gluconate + NADP(+) + 3.8052e-06 prot_F2Z6B1 → CO2 + D-ribulose 5-phosphate + NADPH  (cytoplasm)
   Genes: GND2

17. ribose-5-phosphate isomerase (No1) (r_0982No1)
   D-ribulose 5-phosphate + 0.00013889 prot_Q6CTD5 → ribose-5-phosphate  (cytoplasm)
   Genes: RKI1

18. ribose-5-phosphate isomerase (reversible) (No1) (r_0982_REVNo1)
   ribose-5-phosphate + 8.0749e-08 prot_Q6CTD5 → D-ribulose 5-phosphate  (cytoplasm)
   Genes: RKI1

19. ribulose 5-phosphate 3-epimerase (No1) (r_0984No1)
   D-ribulose 5-phosphate + 2.1368e-07 prot_Q6CN60 → D-xylulose 5-phosphate  (cytoplasm)
   Genes: RPE1

20. ribulose 5-phosphate 3-epimerase (reversible) (No1) (r_0984_REVNo1)
   D-xylulose 5-phosphate + 2.1368e-07 prot_Q6CN60 → D-ribulose 5-phosphate  (cytoplasm)
   Genes: RPE1

21. glucose-6-phosphate isomerase (No1) (r_0467No1)
   D-glucose 6-phosphate + 2.7778e-07 prot_P12341 → D-fructose 6-phosphate  (cytoplasm)
   Genes: PGI1

22. transaldolase (reversible) (No1) (r_1048_REVNo1)
   D-erythrose 4-phosphate + D-fructose 6-phosphate + 1.213e-05 prot_P34214 → glyceraldehyde 3-phosphate + sedoheptulose 7-phosphate  (cytoplasm)
   Genes: TAL1

23. fructose-bisphosphate aldolase (reversible) (No1) (r_0450_REVNo1)
   dihydroxyacetone phosphate + glyceraldehyde 3-phosphate + 0.13889 prot_Q9C2U0 → D-fructose 1,6-bisphosphate  (cytoplasm)
   Genes: FBA1

24. fructose-bisphosphate aldolase (No1) (r_0450No1)
   D-fructose 1,6-bisphosphate + 6.0386e-06 prot_Q9C2U0 → dihydroxyacetone phosphate + glyceraldehyde 3-phosphate  (cytoplasm)
   Genes: FBA1

25. D-fructose 1-phosphate D-glyceraldehyde-3-phosphate-lyase (reversible) (No1) (r_0322_REVNo1)
   D-glyceraldehyde + dihydroxyacetone phosphate + 0.13889 prot_Q9C2U0 → D-fructose 1-phosphate  (cytoplasm)
   Genes: FBA1

26. D-fructose 1-phosphate D-glyceraldehyde-3-phosphate-lyase (No1) (r_0322No1)
   D-fructose 1-phosphate + 4.5687e-05 prot_Q9C2U0 → D-glyceraldehyde + dihydroxyacetone phosphate  (cytoplasm)
   Genes: FBA1

27. sedoheptulose 1,7-bisphosphate D-glyceraldehyde-3-phosphate-lyase (reversible) (No1) (r_0990_REVNo1)
   D-erythrose 4-phosphate + dihydroxyacetone phosphate + 0.13889 prot_Q9C2U0 → sedoheptulose 1,7-bisphosphate  (cytoplasm)
   Genes: FBA1

28. sedoheptulose 1,7-bisphosphate D-glyceraldehyde-3-phosphate-lyase (No1) (r_0990No1)
   sedoheptulose 1,7-bisphosphate + 0.092593 prot_Q9C2U0 → D-erythrose 4-phosphate + dihydroxyacetone phosphate  (cytoplasm)
   Genes: FBA1

29. transketolase 1 (reversible) (No1) (r_1049_REVNo1)
   glyceraldehyde 3-phosphate + sedoheptulose 7-phosphate + 2.851e-06 prot_Q12630 → D-xylulose 5-phosphate + ribose-5-phosphate  (cytoplasm)
   Genes: TKL2

30. transketolase 2 (reversible) (No1) (r_1050_REVNo1)
   D-fructose 6-phosphate + glyceraldehyde 3-phosphate + 2.851e-06 prot_Q12630 → D-erythrose 4-phosphate + D-xylulose 5-phosphate  (cytoplasm)
   Genes: TKL2

31. phosphofructokinase (s7p) (No1) (r_0887No1)
   ATP + sedoheptulose 7-phosphate + 7.7809e-07 prot_Q03216 → ADP + H+ + sedoheptulose 1,7-bisphosphate  (cytoplasm)
   Genes: PFK1

Genes: KLLA0_A05390g, SOL3, PGM2, KLLA0_B12694g, PRM15, PRS1, PRS2, PRS3, KLLA0_E20373g, PRS5, FBA1, RBK1, FBP1, ZWF1, PGI1, PFK1, GND2, RKI1, RPE1, TAL1, TKL2